# C5-Branched dibasic acid metabolism - Pseudohalocynthiibacter aestuariivivens
KEGG pathway paed00660
Organism: Pseudohalocynthiibacter aestuariivivens (Prokaryotes > Bacteria > Alphaproteobacteria > Pseudohalocynthiibacter)
Projected from a reference pathway through KEGG orthologs, so not all of it need apply to this organism.
Class: Metabolism > Carbohydrate metabolism

Isoleucine biosynthesis, pyruvate => 2-oxobutanoate (module M00535, partly present)
1) Pyruvate => (R)-2-Methylmalate. Reaction R07399. No gene is listed for this step.
2) (R)-2-Methylmalate <=> 2-Methylmaleate. (R)-2-Methylmalate <=> 2-Methylmaleate + H2O (R03896, EC 4.2.1.35). Catalysed by 3-isopropylmalate/(R)-2-methylmalate dehydratase large subunit: leuC (G5B38_10420), G5B38_15725; 3-isopropylmalate/(R)-2-methylmalate dehydratase small subunit: leuD (G5B38_10425), G5B38_15730.
3) 2-Methylmaleate <=> D-erythro-3-Methylmalate. 2-Methylmaleate + H2O <=> D-erythro-3-Methylmalate (R03898, EC 4.2.1.35). Catalysed by 3-isopropylmalate/(R)-2-methylmalate dehydratase large subunit: leuC, G5B38_15725; 3-isopropylmalate/(R)-2-methylmalate dehydratase small subunit: leuD, G5B38_15730.
4) D-erythro-3-Methylmalate <=> 2-Oxobutanoate. 2-Oxobutanoate + CO2 + NADH + H+ <=> D-erythro-3-Methylmalate + NAD+ (R00994, EC 1.1.1.85). Catalysed by 3-isopropylmalate dehydrogenase: leuB (G5B38_13805).

Further reactions
Pyruvate => (S)-2-Acetolactate. (S)-2-Acetolactate + CO2 <=> 2 Pyruvate (R00226, EC 2.2.1.6). Catalysed by acetolactate synthase I/II/III large subunit: G5B38_02440, G5B38_04000, G5B38_10890, G5B38_15715, G5B38_19265, G5B38_19275; acetolactate synthase I/III small subunit: ilvN (G5B38_04005).
Propanoyl-CoA + Glyoxylate <=> L-erythro-3-Methylmalyl-CoA (R00934, EC 4.1.3.24). Catalysed by malyl-CoA/(S)-citramalyl-CoA lyase: G5B38_01665, G5B38_14245.
L-erythro-3-Methylmalyl-CoA <=> 2-Methylfumaryl-CoA. L-erythro-3-Methylmalyl-CoA <=> 2-Methylfumaryl-CoA + H2O (R05076, EC 4.2.1.148). Catalysed by 2-methylfumaryl-CoA hydratase: G5B38_15505.
Itaconate <=> Itaconyl-CoA. ATP + Itaconate + CoA <=> ADP + Orthophosphate + Itaconyl-CoA (R02404, EC 6.2.1.5). Catalysed by succinyl-CoA synthetase alpha subunit: sucD (G5B38_15430); succinyl-CoA synthetase beta subunit: sucC (G5B38_15445).
Itaconyl-CoA <=> Itaconate. Succinyl-CoA + Itaconate <=> Succinate + Itaconyl-CoA (R02407, EC 2.8.3.-). Catalysed by itaconate CoA-transferase: G5B38_13730.
(3S)-Citramalyl-CoA <=> Pyruvate. (3S)-Citramalyl-CoA <=> Acetyl-CoA + Pyruvate (R00237, EC 4.1.3.25). Catalysed by malyl-CoA/(S)-citramalyl-CoA lyase: G5B38_01665, G5B38_14245.
(S)-2-Methylmalate <=> (3S)-Citramalyl-CoA. Succinyl-CoA + (S)-2-Methylmalate <=> Succinate + (3S)-Citramalyl-CoA (R03154, EC 2.8.3.22). Catalysed by itaconate CoA-transferase: G5B38_13730.
